# Pyrimidine metabolism - Terrisporobacter mayombei
KEGG pathway tmy00240
Organism: Terrisporobacter mayombei (Prokaryotes > Bacteria > Clostridia > Terrisporobacter)
Derived from the reference map by orthology, which does not show that the pathway is active here.
Class: Metabolism > Nucleotide metabolism

Pyrimidine degradation, uracil => beta-alanine, thymine => 3-aminoisobutanoate (module M00046, complete in this genome)
1. Uracil <=> 5,6-Dihydrouracil. 5,6-Dihydrouracil + NAD+ <=> Uracil + NADH + H+ (R00977, EC 1.3.1.1). Catalysed by dihydropyrimidine dehydrogenase (NAD+) subunit PreT: preT (TEMA_03180); dihydropyrimidine dehydrogenase (NAD+) subunit PreA: preA_2 (TEMA_03190).
2. 5,6-Dihydrouracil <=> 3-Ureidopropionate. 5,6-Dihydrouracil + H2O <=> 3-Ureidopropionate (R02269, EC 3.5.2.2). Catalysed by dihydropyrimidinase: TEMA_03140.
3. 3-Ureidopropionate => beta-Alanine. 3-Ureidopropionate + H2O <=> beta-Alanine + CO2 + Ammonia (R00905, EC 3.5.1.6). Catalysed by beta-ureidopropionase / N-carbamoyl-L-amino-acid hydrolase: hyuC (TEMA_03150).
4. New starting compound: Thymine <=> (R)-5,6-Dihydrothymine. (R)-5,6-Dihydrothymine + NAD+ <=> Thymine + NADH + H+ (R11026, EC 1.3.1.1). Catalysed by dihydropyrimidine dehydrogenase (NAD+) subunit PreT: preT; dihydropyrimidine dehydrogenase (NAD+) subunit PreA: preA_2.
5. (R)-5,6-Dihydrothymine <=> (R)-3-Ureidoisobutyrate. (R)-5,6-Dihydrothymine + H2O <=> (R)-3-Ureidoisobutyrate (R03055, EC 3.5.2.2). Catalysed by dihydropyrimidinase: TEMA_03140.
6. (R)-3-Ureidoisobutyrate => (R)-3-Amino-2-methylpropanoate. (R)-3-Ureidoisobutyrate + H2O <=> (R)-3-Amino-2-methylpropanoate + CO2 + Ammonia (R04666, EC 3.5.1.6). Catalysed by beta-ureidopropionase / N-carbamoyl-L-amino-acid hydrolase: hyuC.

De novo pyrimidine biosynthesis, glutamine (+ PRPP) => UMP (module M00051, partly present)
1. L-Glutamine => Carbamoyl phosphate. 2 ATP + L-Glutamine + HCO3- + H2O <=> 2 ADP + Orthophosphate + L-Glutamate + Carbamoyl phosphate (R00575, EC 6.3.5.5). Catalysed by carbamoyl-phosphate synthase large subunit: carB (TEMA_28550); carbamoyl-phosphate synthase small subunit: carA (TEMA_28560).
2. Carbamoyl phosphate => N-Carbamoyl-L-aspartate. Carbamoyl phosphate + L-Aspartate <=> Orthophosphate + N-Carbamoyl-L-aspartate (R01397, EC 2.1.3.2). Catalysed by aspartate carbamoyltransferase catalytic subunit: pyrB (TEMA_27460).
3. N-Carbamoyl-L-aspartate <=> (S)-Dihydroorotate. (S)-Dihydroorotate + H2O <=> N-Carbamoyl-L-aspartate (R01993, EC 3.5.2.3). Catalysed by dihydroorotase: pyrC (TEMA_05710).
4. (S)-Dihydroorotate <=> Orotate. (S)-Dihydroorotate + NAD+ <=> Orotate + H+ + NADH (R01869, EC 1.3.1.14). Catalysed by dihydroorotate dehydrogenase electron transfer subunit: pyrK_2 (TEMA_27450); dihydroorotate dehydrogenase (NAD+) catalytic subunit: pyrD (TEMA_27440).
5. Orotate + 5-Phospho-alpha-D-ribose 1-diphosphate <=> Orotidine 5'-phosphate. Orotidine 5'-phosphate + Diphosphate <=> Orotate + 5-Phospho-alpha-D-ribose 1-diphosphate (R01870, EC 2.4.2.10). Catalysed by orotate phosphoribosyltransferase: pyrE (TEMA_27430).
6. Orotidine 5'-phosphate => UMP. Orotidine 5'-phosphate <=> UMP + CO2 (R00965, EC 4.1.1.23). Catalysed by orotidine-5'-phosphate decarboxylase: pyrF (TEMA_28570).

Pyrimidine deoxyribonucleotide biosynthesis, UDP => dTTP (module M00938, partly present)
1. UDP => dUDP. dUDP + Thioredoxin disulfide + H2O <=> Thioredoxin + UDP (R02018, EC 1.17.4.1). Catalysed by ribonucleoside-diphosphate reductase alpha chain: nrdZ (TEMA_02460), nrdE (TEMA_10990); ribonucleoside-diphosphate reductase beta chain: nrdF (TEMA_10980).
2. dUDP <=> dUTP. Reaction R02331. No gene is listed for this step.
3. dUTP => dUMP. dUTP + H2O <=> dUMP + Diphosphate (R02100, EC 3.6.1.23). Catalysed by dUTP diphosphatase: yncF (TEMA_21520).
4. dUMP => dTMP. 5,10-Methylenetetrahydrofolate + dUMP + NADPH + H+ <=> Tetrahydrofolate + dTMP + NADP+ (R06613, EC 2.1.1.148). Catalysed by thymidylate synthase (FAD): thyX_1 (TEMA_25160), thyX_2 (TEMA_30350).
5. dTMP => dTDP. Reaction R02094. No gene is listed for this step.
6. dTDP <=> dTTP. Reaction R02093. No gene is listed for this step.

Further reactions
UMP <=> UDP. ATP + UMP <=> ADP + UDP (R00158, EC 2.7.4.22). Catalysed by uridylate kinase: pyrH (TEMA_02360).
Uracil => UMP. UMP + Diphosphate <=> Uracil + 5-Phospho-alpha-D-ribose 1-diphosphate (R00966, EC 2.4.2.9). Catalysed by uracil phosphoribosyltransferase: upp (TEMA_31910); pyrimidine operon attenuation protein / uracil phosphoribosyltransferase: pyrR (TEMA_19320).
UMP => Uridine. UMP + H2O <=> Uridine + Orthophosphate (R00963, EC 3.1.3.5). Catalysed by 5'/3'-nucleotidase: surE (TEMA_00940).
Uridine => UMP. ATP + Uridine <=> ADP + UMP (R00964, EC 2.7.1.48). Catalysed by uridine kinase: udk_1 (TEMA_26550), udk_2 (TEMA_38770).
Uracil <=> Pseudouridine 5'-phosphate. Uracil + D-Ribose 5-phosphate <=> Pseudouridine 5'-phosphate + H2O (R01055, EC 4.2.1.70). Catalysed by pseudouridylate synthase: psuG (TEMA_12900).
Uridine => UMP. UTP + Uridine <=> UDP + UMP (R00967). Catalysed by uridine kinase: udk_1, udk_2.
Uridine => UMP. GTP + Uridine <=> GDP + UMP (R00968, EC 2.7.1.48). Catalysed by uridine kinase: udk_1, udk_2.
Uridine => UMP. ITP + Uridine <=> IDP + UMP (R00970). Catalysed by uridine kinase: udk_1, udk_2.
Uridine <=> Uracil. Uridine + Orthophosphate <=> Uracil + alpha-D-Ribose 1-phosphate (R01876, EC 2.4.2.2). Catalysed by pyrimidine-nucleoside phosphorylase: pdp_1 (TEMA_00110), pdp_2 (TEMA_18640); purine/pyrimidine-nucleoside phosphorylase: ppnP (TEMA_14930).
Uridine => UMP. dGTP + Uridine <=> dGDP + UMP (R01880). Catalysed by uridine kinase: udk_1, udk_2.
Uridine => UMP. dTTP + Uridine <=> dTDP + UMP (R02097). Catalysed by uridine kinase: udk_1, udk_2.
Uridine => UMP. dCTP + Uridine <=> dCDP + UMP (R02327). Catalysed by uridine kinase: udk_1, udk_2.
Uridine => UMP. dUTP + Uridine <=> dUDP + UMP (R02332). Catalysed by uridine kinase: udk_1, udk_2.
dUMP => Deoxyuridine. dUMP + H2O <=> Deoxyuridine + Orthophosphate (R02102, EC 3.1.3.5). Catalysed by 5'/3'-nucleotidase: surE.
Deoxyuridine => dUMP. ATP + Deoxyuridine <=> ADP + dUMP (R02099, EC 2.7.1.21). Catalysed by thymidine kinase: tdk (TEMA_31840).
Deoxyuridine <=> Uracil. Deoxyuridine + Orthophosphate <=> Uracil + 2-Deoxy-D-ribose 1-phosphate (R02484, EC 2.4.2.2). Catalysed by pyrimidine-nucleoside phosphorylase: pdp_1, pdp_2.
dTMP => Thymidine. dTMP + H2O <=> Thymidine + Orthophosphate (R01569, EC 3.1.3.5). Catalysed by 5'/3'-nucleotidase: surE.
Thymidine => dTMP. ATP + Thymidine <=> ADP + dTMP (R01567, EC 2.7.1.21). Catalysed by thymidine kinase: tdk.
Thymidine <=> Thymine + 2-Deoxy-D-ribose 1-phosphate. Thymidine + Orthophosphate <=> Thymine + 2-Deoxy-D-ribose 1-phosphate (R01570, EC 2.4.2.2). Catalysed by pyrimidine-nucleoside phosphorylase: pdp_1, pdp_2; purine/pyrimidine-nucleoside phosphorylase: ppnP.
dTTP => dTMP. dTTP + H2O <=> dTMP + Diphosphate (R11323, EC 3.6.1.-). Catalysed by nucleoside triphosphate pyrophosphatase: maf (TEMA_22510).
UTP => UMP. UTP + H2O <=> UMP + Diphosphate (R00662, EC 3.6.1.-). Catalysed by nucleoside triphosphate pyrophosphatase: maf.
UTP => dUTP. UTP + Formate <=> dUTP + CO2 + H2O (R11635, EC 1.1.98.6). Catalysed by ribonucleoside-triphosphate reductase (formate): nrdD_1 (TEMA_25180), nrdD_2 (TEMA_28240).
CTP => CMP. CTP + H2O <=> CMP + Diphosphate (R00515, EC 3.6.1.-). Catalysed by nucleoside triphosphate pyrophosphatase: maf.
Cytosine <=> Cytidine. Cytidine + Orthophosphate <=> Cytosine + alpha-D-Ribose 1-phosphate (R02296, EC 2.4.2.2). Catalysed by pyrimidine-nucleoside phosphorylase: pdp_1, pdp_2; purine/pyrimidine-nucleoside phosphorylase: ppnP.
Cytidine => CMP. ATP + Cytidine <=> ADP + CMP (R00513, EC 2.7.1.48). Catalysed by uridine kinase: udk_1, udk_2.
CMP => Cytidine. CMP + H2O <=> Cytidine + Orthophosphate (R00511, EC 3.1.3.5). Catalysed by 5'/3'-nucleotidase: surE.
Cytidine => CMP. UTP + Cytidine <=> UDP + CMP (R00516). Catalysed by uridine kinase: udk_1, udk_2.
CMP <=> CDP. ATP + CMP <=> ADP + CDP (R00512, EC 2.7.4.25). Catalysed by CMP/dCMP kinase: cmk_1 (TEMA_10510).
CDP => dCDP. dCDP + Thioredoxin disulfide + H2O <=> Thioredoxin + CDP (R02024, EC 1.17.4.1). Catalysed by ribonucleoside-diphosphate reductase alpha chain: nrdZ, nrdE; ribonucleoside-diphosphate reductase beta chain: nrdF.
dCMP => dUMP. dCMP + H2O <=> dUMP + Ammonia (R01663, EC 3.5.4.12). Catalysed by dCMP deaminase: TEMA_25190.
dCMP => Deoxycytidine. dCMP + H2O <=> Deoxycytidine + Orthophosphate (R01664, EC 3.1.3.5). Catalysed by 5'/3'-nucleotidase: surE.
Deoxycytidine => dCMP. ATP + Deoxycytidine <=> ADP + dCMP (R01666, EC 2.7.1.74). Catalysed by deoxyadenosine/deoxycytidine kinase: dck (TEMA_05600).
dCMP <=> dCDP. ATP + dCMP <=> ADP + dCDP (R01665, EC 2.7.4.25). Catalysed by CMP/dCMP kinase: cmk_1.
Deoxycytidine => Deoxyuridine. Deoxycytidine + H2O <=> Deoxyuridine + Ammonia (R02485, EC 3.5.4.5). Catalysed by cytidine deaminase: cdd (TEMA_15160).
Cytidine => CMP. GTP + Cytidine <=> GDP + CMP (R00517, EC 2.7.1.48). Catalysed by uridine kinase: udk_1, udk_2.
Cytidine => CMP. dATP + Cytidine <=> dADP + CMP (R01548). Catalysed by uridine kinase: udk_1, udk_2.
Cytidine => Uridine. Cytidine + H2O <=> Uridine + Ammonia (R01878, EC 3.5.4.5). Catalysed by cytidine deaminase: cdd.
Cytidine => CMP. dGTP + Cytidine <=> dGDP + CMP (R02091). Catalysed by uridine kinase: udk_1, udk_2.
Cytidine => CMP. dCTP + Cytidine <=> dCDP + CMP (R02371). Catalysed by uridine kinase: udk_1, udk_2.
Cytidine => CMP. dUTP + Cytidine <=> dUDP + CMP (R02372). Catalysed by uridine kinase: udk_1, udk_2.
CTP => dCTP. CTP + Formate <=> dCTP + CO2 + H2O (R11636, EC 1.1.98.6). Catalysed by ribonucleoside-triphosphate reductase (formate): nrdD_1, nrdD_2.
Pseudouridine => Pseudouridine 5'-phosphate. ATP + Pseudouridine <=> ADP + Pseudouridine 5'-phosphate (R03315, EC 2.7.1.83). Catalysed by pseudouridine kinase: psuK_1 (TEMA_12890).
3'-UMP => Uridine. 3'-UMP + H2O <=> Uridine + Orthophosphate (R01877, EC 3.1.3.6). Catalysed by 5'/3'-nucleotidase: surE.
3'-CMP => Cytidine. 3'-CMP + H2O <=> Cytidine + Orthophosphate (R02370, EC 3.1.3.6). Catalysed by 5'/3'-nucleotidase: surE.

Modules complete in this genome
Pyrimidine degradation, uracil => beta-alanine, thymine => 3-aminoisobutanoate (M00046)
